MapMan bin: Cell cycle organisation > cell cycle control > cyclin-dependent regulation > cyclin-dependent protein kinase complex > catalytic component CDKD
Species: Eucalyptus grandis
Database: MapMan bin assignment (PLAZA 5.0)
Identifier: 13.1.1.2.4
Parent bin: Cell cycle organisation > cell cycle control > cyclin-dependent regulation > cyclin-dependent protein kinase complex

Genes assigned to this bin (1):
- LOC104425813 (cyclin-dependent kinase D-3)
